Glycerophospholipid metabolism in Acetobacter nitrogenifigens DSM 23921 = NBRC 105050

Class: Membrane lipid metabolism. Proteins placed by automatic annotation (unreviewed entries).

Member: glycerol-3-phosphate dehydrogenase [NAD(P)(+)] (EC 1.1.1.94); glycerol-3-phosphate dehydrogenase (NAD(+)) (EC 1.1.1.8). Genes: gpsA (ANI02nite_12270, A0A511X8T5)
  sn-glycerol 3-phosphate + NAD(+) = dihydroxyacetone phosphate + NADH + H(+) [RHEA:11092]
  sn-glycerol 3-phosphate + NADP(+) = dihydroxyacetone phosphate + NADPH + H(+) [RHEA:11096]
